Organism: Calamus simplicifolius
Source: MapMan bin assignment (PLAZA 5.0)

NatA N-terminal acetylase complex (4):
CALSI_Maker00012875, CALSI_Maker00024855, CALSI_Maker00035842, CALSI_Maker00041038

NatB N-terminal acetylase complex (10):
CALSI_Maker00019838 CALSI_Maker00010447 CALSI_Maker00003136 CALSI_Maker00010614 CALSI_Maker00019165 CALSI_Maker00035370 CALSI_Maker00003137 CALSI_Maker00003146 CALSI_Maker00031484 CALSI_Maker00003135

NatC N-terminal acetylase complex (2):
CALSI_Maker00037933, CALSI_Maker00039934

N-terminal acetylase (1):
CALSI_Maker00010311

N-terminal acetylase (1):
CALSI_Maker00005614

N-terminal acetylase (1):
CALSI_Maker00008724

N-terminal acetylase (1):
CALSI_Maker00030632

MapMan bin: Protein modification > acetylation
Identifier: 18.2
Parent bin: Protein modification
Child terms with annotated genes: Protein modification > acetylation > NatA N-terminal acetylase complex (4); Protein modification > acetylation > NatB N-terminal acetylase complex (10); Protein modification > acetylation > NatC N-terminal acetylase complex (2); Protein modification > acetylation > N-terminal acetylase (NatD) (1); Protein modification > acetylation > N-terminal acetylase (NatE) (1); Protein modification > acetylation > N-terminal acetylase (NAA70) (1); Protein modification > acetylation > N-terminal acetylase (NAA60) (1)
